A KEGG organism pathway
Organism: Tsukamurella paurometabola (Prokaryotes > Bacteria > Actinomycetota > Tsukamurella)
Genes are placed on KEGG's reference pathway by orthology. The organism may not use every step.

[Genes]
  Tpau_0486: molecular chaperone DnaK [K04043]
  Tpau_0899: chaperonin GroEL [K04077; EC 5.6.1.7]
  Tpau_3702: chaperonin GroEL [K04077; EC 5.6.1.7]
  Tpau_3701: molecular chaperone HtpG [K04079]

The pathway described above: Integrated stress response (ISR) signaling pathway - Tsukamurella paurometabola
KEGG pathway tpr04156
Class: Cellular Processes > Cell growth and death
